A KEGG organism pathway
Organism: Clostridium bornimense (Prokaryotes > Bacteria > Clostridia > Clostridium)
Derived from the reference map by orthology, which does not show that the pathway is active here.

## Genes
* atpA3 (CM240_2283): ATP synthase subunit alpha [K02111; EC 7.1.2.2, 7.2.2.1]
* atpD3 (CM240_2281): ATP synthase subunit beta [K02112; EC 7.1.2.2, 7.2.2.1]
* atpG (CM240_2282): ATP synthase gamma chain [K02115]
* atpH (CM240_2284): ATP synthase subunit delta [K02113]
* CM240_2280: hypothetical protein [K02114]
* atpB3 (CM240_2287): ATP synthase F0, A subunit [K02108]
* CM240_2285: hypothetical protein [K02109]
* CM240_2286: putative membrane protein [K02110]
* atpA1 (CM240_1203): V-type ATP synthase alpha chain [K02117; EC 7.1.2.2, 7.2.2.1]
* atpB1 (CM240_1204): V-type ATP synthase beta chain [K02118]
* CM240_1201: hypothetical protein [K02119]
* atpD1 (CM240_1205): V-type ATP synthase subunit D [K02120]
* CM240_1200: hypothetical protein [K02121]
* CM240_1202: hypothetical protein [K02122]
* CM240_1197: hypothetical protein [K02107]
* ntpI (CM240_1198): V-type sodium ATPase, I subunit [K02123]
* CM240_1199: V-type ATPase, K subunit [K02124]
* CM240_2907: hypothetical protein [K01507; EC 3.6.1.1]
* CM240_1617: inorganic diphosphatase [K15986; EC 3.6.1.1]

Name of this pathway: Oxidative phosphorylation - Clostridium bornimense
KEGG pathway clt00190
Class: Metabolism > Energy metabolism

## Modules complete in this genome
* F-type ATPase, prokaryotes and chloroplasts (M00157)
* V/A-type ATPase, prokaryotes (M00159)
